Pathway: DNA replication - Pseudomonas zeae
KEGG pathway pze03030
Organism: Pseudomonas zeae (Prokaryotes > Bacteria > other Gammaproteobacteria > Pseudomonas)
The steps and any description are KEGG's general ones. This genome's genes are matched to them by orthology.
Class: Genetic Information Processing > Replication and repair

A complex network of interacting proteins and enzymes is required for DNA replication. Generally, DNA replication follows a multistep enzymatic pathway. At the DNA replication fork, a DNA helicase (DnaB or MCM complex) precedes the DNA synthetic machinery and unwinds the duplex parental DNA in cooperation with the SSB or RPA. On the leading strand, replication occurs continuously in a 5 to 3 direction, whereas on the lagging strand, DNA replication occurs discontinuously by synthesis and joining of short Okazaki fragments. In prokaryotes, the leading strand replication apparatus consists of a DNA polymerase (pol III core), a sliding clamp (beta), and a clamp loader (gamma delta complex). The DNA primase (DnaG) is needed to form RNA primers. Normally, during replication of the lagging-strand DNA template, an RNA primer is removed either by an RNase H or by the 5 to 3 exonuclease activity of DNA pol I, and the DNA ligase joins the Okazaki fragments. In eukaryotes, three DNA polymerases (alpha, delta, and epsilon) have been identified. DNA primase forms a permanent complex with DNA polymerase alpha. PCNA and RFC function as a clamp and a clamp loader. FEN 1 and RNase H1 remove the RNA from the Okazaki fragments and DNA ligase I joins the DNA.

Genes:
* dnaQ (HU754_012675): DNA polymerase III subunit epsilon [K02342; EC 2.7.7.7]
* HU754_026140: 3'-5' exonuclease [K02342; EC 2.7.7.7]
* HU754_027735: 3'-5' exonuclease [K02342; EC 2.7.7.7]
* dnaE (HU754_007105): DNA polymerase III subunit alpha [K02337; EC 2.7.7.7]
* dnaX (HU754_010630): DNA polymerase III subunit gamma/tau [K02343; EC 2.7.7.7]
* HU754_021920: DNA polymerase III subunit delta' [K02341; EC 2.7.7.7]
* holA (HU754_026495): DNA polymerase III subunit delta [K02340; EC 2.7.7.7]
* HU754_006450: DNA polymerase III subunit chi [K02339; EC 2.7.7.7]
* dnaN (HU754_001045): DNA polymerase III subunit beta [K02338; EC 2.7.7.7]
* dnaB (HU754_003835): replicative DNA helicase [K02314; EC 5.6.2.3]
* dnaG (HU754_027500): DNA primase [K02316; EC 2.7.7.101]
* HU754_014785: single-stranded DNA-binding protein [K03111]
* HU754_026965: single-stranded DNA-binding protein [K03111]
* rnhA (HU754_012670): ribonuclease HI [K03469; EC 3.1.26.4]
* rnhB (HU754_007100): ribonuclease HII [K03470; EC 3.1.26.4]
* polA (HU754_001320): DNA polymerase I [K02335; EC 2.7.7.7]
* ligA (HU754_010610): NAD-dependent DNA ligase LigA [K01972; EC 6.5.1.2]
* ligB (HU754_028145): NAD-dependent DNA ligase LigB [K01972; EC 6.5.1.2]
